Gut microbiome atlas model msp_1106: Starch and sucrose metabolism
Organism: unclassified Prevotella (metagenomic species pangenome msp_1106)
13 reactions.
The model file names no subsystems; reactions are grouped by the subsystem or pathway that their identifiers have in BiGG, VMH, KEGG or MetaCyc, so a group may be only a fragment of its pathway.

reaction | equation | compartment | EC | gene rule | PMID
rxn00020: beta-D-Glucoside glucohydrolase | H2O + CELB -> 2 beta-D-Glucose | cytosol | 3.2.1.21 | - | -
rxn00222: 1,4-beta-D-Glucan glucohydrolase | H2O + CELB -> 2 D-Glucose | cytosol | 3.2.1.74, 3.2.1.21 | - | -
rxn08126: Amylomaltase (maltotriose) | Maltose + Amylotriose <-> D-Glucose + Maltotetraose | cytosol | 2.4.1.25 | - | -
rxn08127: Amylomaltase (maltotetraose) | Maltose + Maltotetraose <-> D-Glucose + Maltopentaose | cytosol | 2.4.1.25 | - | -
rxn08128: Amylomaltase (maltopentaose) | Maltose + Maltopentaose <-> D-Glucose + Maltohexaose | cytosol | 2.4.1.25 | - | -
rxn01007: UDP-D-glucuronate carboxy-lyase | H+ + UDPglucuronate <-> CO2 + UDP-xylose | cytosol | 4.1.1.35 | - | -
rxn01967: beta-D-Glucose 1-phosphate 1,6-phosphomutase | beta-D-Glucose 1-phosphate <-> beta-D-Glucose 6-phosphate | cytosol | 5.4.2.6 | - | -
rxn06094: Dextrin 6-alpha-D-glucanohydrolase | H2O + Starch -> D-Glucose + Amylose | cytosol | 3.2.1.33 | - | -
rxn06096: 1,4-alpha-D-Glucan:orthophosphate alpha-D-glucosyltransferase | Phosphate + H+ + Starch <-> Glucose-1-phosphate + Amylose | cytosol | 2.4.1.1 | - | -
rxn00695: ATP:alpha-D-glucose-1-phosphate adenyltransferase | ATP + Glucose-1-phosphate <-> PPi + ADPglucose | cytosol | 2.7.7.27 | - | -
rxn06403: D-Glucoside glucohydrolase | H2O + D-Glucoside -> D-Glucose + ROH | cytosol | 3.2.1.21 | - | -
rxn06097: 1,4-alpha-D-Glucan maltohydrolase | Starch -> 4 D-Glucose + Maltose | cytosol | 3.2.1.2 | - | -
rxn00022: alpha-D-Glucoside glucohydrolase | H2O + Maltose -> 2 D-Glucose | cytosol | 3.2.1.20 | - | -